Isopentenyl diphosphate biosynthesis via DXP pathway in Vagococcus elongatus

Class: Isoprenoid biosynthesis. Proteins placed by automatic annotation (unreviewed entries).

Sub-pathway: isopentenyl diphosphate from 1-deoxy-D-xylulose 5-phosphate
Step 3 of 6: 4-(cytidine 5'-diphospho)-2-C-methyl-D-erythritol kinase (EC 2.7.1.148). Genes: ispE (CBF29_10540, A0A430APU2)
  4-CDP-2-C-methyl-D-erythritol + ATP = 4-CDP-2-C-methyl-D-erythritol 2-phosphate + ADP + H(+) [RHEA:18437]
